# Peptidoglycan biosynthesis - Thiothrix subterranea
KEGG pathway tsb00550
Organism: Thiothrix subterranea (Prokaryotes > Bacteria > other Gammaproteobacteria > Thiothrix)
Genes are placed on KEGG's reference pathway by orthology. The organism may not use every step.
Class: Metabolism > Glycan biosynthesis and metabolism

[Reactions]
UDP-N-acetyl-alpha-D-glucosamine => UDP-N-acetyl-3-(1-carboxyvinyl)-D-glucosamine. Phosphoenolpyruvate + UDP-N-acetyl-alpha-D-glucosamine <=> UDP-N-acetyl-3-(1-carboxyvinyl)-D-glucosamine + Orthophosphate (R00660, EC 2.5.1.7). Catalysed by UDP-N-acetylglucosamine 1-carboxyvinyltransferase: murA (HMY34_16660).
UDP-N-acetyl-3-(1-carboxyvinyl)-D-glucosamine => UDP-N-acetylmuramate. UDP-N-acetylmuramate + NAD+ <=> UDP-N-acetyl-3-(1-carboxyvinyl)-D-glucosamine + NADH + H+ (R03191, EC 1.3.1.98). Catalysed by UDP-N-acetylmuramate dehydrogenase: murB (HMY34_18085).
UDP-N-acetylmuramate => UDP-N-acetylmuramoyl-L-alanine. ATP + UDP-N-acetylmuramate + L-Alanine <=> ADP + Orthophosphate + UDP-N-acetylmuramoyl-L-alanine (R03193, EC 6.3.2.8). Catalysed by UDP-N-acetylmuramate--alanine ligase: murC (HMY34_05110).
UDP-N-acetylmuramoyl-L-alanine => UDP-N-acetylmuramoyl-L-alanyl-D-glutamate. ATP + UDP-N-acetylmuramoyl-L-alanine + D-Glutamate <=> ADP + Orthophosphate + UDP-N-acetylmuramoyl-L-alanyl-D-glutamate (R02783, EC 6.3.2.9). Catalysed by UDP-N-acetylmuramoylalanine--D-glutamate ligase: HMY34_05125.
UDP-N-acetylmuramoyl-L-alanyl-gamma-D-glutamyl-L-lysine + D-Alanyl-D-alanine => UDPMurNAc(oyl-L-Ala-D-gamma-Glu-L-Lys-D-Ala-D-Ala). ATP + UDP-N-acetylmuramoyl-L-alanyl-gamma-D-glutamyl-L-lysine + D-Alanyl-D-alanine <=> ADP + Orthophosphate + UDPMurNAc(oyl-L-Ala-D-gamma-Glu-L-Lys-D-Ala-D-Ala) (R04573, EC 6.3.2.10). Catalysed by UDP-N-acetylmuramoyl-tripeptide--D-alanyl-D-alanine ligase: HMY34_05135.
UDPMurNAc(oyl-L-Ala-D-gamma-Glu-L-Lys-D-Ala-D-Ala) + di-trans,poly-cis-Undecaprenyl phosphate => MurAc(oyl-L-Ala-D-gamma-Glu-L-Lys-D-Ala-D-Ala)-diphospho-undecaprenol. UDPMurNAc(oyl-L-Ala-D-gamma-Glu-L-Lys-D-Ala-D-Ala) + di-trans,poly-cis-Undecaprenyl phosphate <=> UMP + MurAc(oyl-L-Ala-D-gamma-Glu-L-Lys-D-Ala-D-Ala)-diphospho-undecaprenol (R05629, EC 2.7.8.13). Catalysed by phospho-N-acetylmuramoyl-pentapeptide-transferase: HMY34_05130.
MurAc(oyl-L-Ala-D-gamma-Glu-L-Lys-D-Ala-D-Ala)-diphospho-undecaprenol => Undecaprenyl-diphospho-N-acetylmuramoyl-(N-acetylglucosamine)-L-alanyl-gamma-D-glutamyl-L-lysyl-D-alanyl-D-alanine. MurAc(oyl-L-Ala-D-gamma-Glu-L-Lys-D-Ala-D-Ala)-diphospho-undecaprenol + UDP-N-acetyl-alpha-D-glucosamine <=> Undecaprenyl-diphospho-N-acetylmuramoyl-(N-acetylglucosamine)-L-alanyl-gamma-D-glutamyl-L-lysyl-D-alanyl-D-alanine + UDP (R05662, EC 2.4.1.227). Catalysed by UDP-N-acetylglucosamine--N-acetylmuramyl-(pentapeptide) pyrophosphoryl-undecaprenol N-acetylglucosamine transferase: murG (HMY34_05115).
UDP-N-acetylmuramoyl-L-alanyl-D-glutamate => UDP-N-acetylmuramoyl-L-alanyl-gamma-D-glutamyl-meso-2,6-diaminopimelate. ATP + UDP-N-acetylmuramoyl-L-alanyl-D-glutamate + meso-2,6-Diaminoheptanedioate <=> ADP + Orthophosphate + UDP-N-acetylmuramoyl-L-alanyl-gamma-D-glutamyl-meso-2,6-diaminopimelate (R02788, EC 6.3.2.13). Catalysed by UDP-N-acetylmuramoyl-L-alanyl-D-glutamate--2,6-diaminopimelate ligase: HMY34_05140.
UDP-N-acetylmuramoyl-L-alanyl-gamma-D-glutamyl-meso-2,6-diaminopimelate + D-Alanyl-D-alanine => UDP-N-acetylmuramoyl-L-alanyl-D-glutamyl-6-carboxy-L-lysyl-D-alanyl-D-alanine. ATP + UDP-N-acetylmuramoyl-L-alanyl-gamma-D-glutamyl-meso-2,6-diaminopimelate + D-Alanyl-D-alanine <=> ADP + Orthophosphate + UDP-N-acetylmuramoyl-L-alanyl-D-glutamyl-6-carboxy-L-lysyl-D-alanyl-D-alanine (R04617, EC 6.3.2.10). Catalysed by UDP-N-acetylmuramoyl-tripeptide--D-alanyl-D-alanine ligase: HMY34_05135.
UDP-N-acetylmuramoyl-L-alanyl-D-glutamyl-6-carboxy-L-lysyl-D-alanyl-D-alanine + di-trans,poly-cis-Undecaprenyl phosphate => Undecaprenyl-diphospho-N-acetylmuramoyl-L-alanyl-D-glutamyl-meso-2,6-diaminopimeloyl-D-alanyl-D-alanine. UDP-N-acetylmuramoyl-L-alanyl-D-glutamyl-6-carboxy-L-lysyl-D-alanyl-D-alanine + di-trans,poly-cis-Undecaprenyl phosphate <=> UMP + Undecaprenyl-diphospho-N-acetylmuramoyl-L-alanyl-D-glutamyl-meso-2,6-diaminopimeloyl-D-alanyl-D-alanine (R05630, EC 2.7.8.13). Catalysed by phospho-N-acetylmuramoyl-pentapeptide-transferase: HMY34_05130.
Undecaprenyl-diphospho-N-acetylmuramoyl-L-alanyl-D-glutamyl-meso-2,6-diaminopimeloyl-D-alanyl-D-alanine => Undecaprenyl-diphospho-N-acetylmuramoyl-(N-acetylglucosamine)-L-alanyl-D-glutamyl-meso-2,6-diaminopimeloyl-D-alanyl-D-alanine. Undecaprenyl-diphospho-N-acetylmuramoyl-L-alanyl-D-glutamyl-meso-2,6-diaminopimeloyl-D-alanyl-D-alanine + UDP-N-acetyl-alpha-D-glucosamine <=> Undecaprenyl-diphospho-N-acetylmuramoyl-(N-acetylglucosamine)-L-alanyl-D-glutamyl-meso-2,6-diaminopimeloyl-D-alanyl-D-alanine + UDP (R05032, EC 2.4.1.227). Catalysed by UDP-N-acetylglucosamine--N-acetylmuramyl-(pentapeptide) pyrophosphoryl-undecaprenol N-acetylglucosamine transferase: murG.
UDP-N-acetyl-3-(1-carboxyvinyl)-D-glucosamine => UDP-N-acetylmuramate. UDP-N-acetylmuramate + NADP+ <=> UDP-N-acetyl-3-(1-carboxyvinyl)-D-glucosamine + NADPH + H+ (R03192, EC 1.3.1.98). Catalysed by UDP-N-acetylmuramate dehydrogenase: murB.
D-Alanine <=> D-Alanyl-D-alanine. ATP + 2 D-Alanine <=> ADP + Orthophosphate + D-Alanyl-D-alanine (R01150, EC 6.3.2.4). Catalysed by D-alanine-D-alanine ligase: HMY34_05105.
trans,trans-Farnesyl diphosphate => di-trans,poly-cis-Undecaprenyl diphosphate. trans,trans-Farnesyl diphosphate + 8 Isopentenyl diphosphate <=> di-trans,poly-cis-Undecaprenyl diphosphate + 8 Diphosphate (R06447, EC 2.5.1.31). Catalysed by undecaprenyl diphosphate synthase: uppS (HMY34_15995).
di-trans,poly-cis-Undecaprenyl diphosphate => di-trans,poly-cis-Undecaprenyl phosphate. di-trans,poly-cis-Undecaprenyl diphosphate + H2O <=> di-trans,poly-cis-Undecaprenyl phosphate + Orthophosphate (R05627, EC 3.6.1.27). Catalysed by undecaprenyl-diphosphatase: HMY34_14520; undecaprenyl-diphosphatase: HMY34_17985.

[Other genes on the map]
mtgA (HMY34_15945): monofunctional biosynthetic peptidoglycan transglycosylase [K03814; EC 2.4.99.28]
HMY34_02975: penicillin-binding protein 1A [K05366; EC 2.4.99.28, 3.4.16.4]
mrcB (HMY34_04165): penicillin-binding protein 1B [K05365; EC 2.4.99.28, 3.4.16.4]
pbpC (HMY34_16175): penicillin-binding protein 1C [K05367; EC 2.4.99.28]
mrdA (HMY34_11920): penicillin-binding protein 2 [K05515; EC 3.4.16.4]
HMY34_05145: penicillin-binding protein 2 [K03587; EC 3.4.16.4]
HMY34_11940: D-alanyl-D-alanine carboxypeptidase [K07258; EC 3.4.16.4]
dacB (HMY34_06795): D-alanyl-D-alanine carboxypeptidase/D-alanyl-D-alanine-endopeptidase [K07259; EC 3.4.16.4, 3.4.21.-]
HMY34_08025: D-alanyl-D-alanine carboxypeptidase [K07259; EC 3.4.16.4, 3.4.21.-]
